Pathway: beta-Lactam resistance - Gardnerella vaginalis HMP9231
KEGG pathway gvh01501
Organism: Gardnerella vaginalis HMP9231 (Prokaryotes > Bacteria > Actinomycetota > Gardnerella)
Derived from the reference map by orthology, which does not show that the pathway is active here.
Class: Human Diseases > Drug resistance: antimicrobial

Interactions and regulation (reference wiring, genes placed by orthology):
* Key: -> activation, -| inhibition, => induced expression, =| repressed expression, --- binding, -+- dissociation, ..> indirect effect, -/- lost interaction, ... state change.
* beta-Lactam antibiotics -| HMPREF9231_1089 [ftsI]
* beta-Lactam antibiotics -> HMPREF9231_0453 [oppA] group (HMPREF9231_0453 [oppA], HMPREF9231_0454 [oppB], HMPREF9231_0455 [oppC], HMPREF9231_0456 [oppF]) (indirect effect)

Genes:
* HMPREF9231_0453: ABC transporter, substrate-binding protein, family 5 [K15580]
* HMPREF9231_0454: ABC transporter, permease protein [K15581]
* HMPREF9231_0455: ABC transporter, permease protein [K15582]
* HMPREF9231_0456: putative phosphonate C-P lyase system protein PhnK [K10823]
* HMPREF9231_1089: penicillin-binding protein, transpeptidase domain protein [K03587; EC 3.4.16.4]
